1-deoxy-D-xylulose 5-phosphate biosynthesis in Methylosinus sporium

Class: Metabolic intermediate biosynthesis. Proteins placed by automatic annotation (unreviewed entries).

Sub-pathway: 1-deoxy-D-xylulose 5-phosphate from D-glyceraldehyde 3-phosphate and pyruvate
Step 1 of 1: 1-deoxy-D-xylulose-5-phosphate synthase (EC 2.2.1.7). Genes: dxs (C5689_05090, A0A2U1ST93)
  D-glyceraldehyde 3-phosphate + pyruvate + H(+) = 1-deoxy-D-xylulose 5-phosphate + CO2 [RHEA:12605]
